One subsystem of 159836.3 (emmamglass/ProbioticsAndWomensHealth), a genome-scale metabolic model of Megasphaera hominis: 12 reactions and 12 genes.
The model file names no subsystems; reactions are grouped by the subsystem or pathway that their identifiers have in BiGG, VMH, KEGG or MetaCyc, so a group may be only a fragment of its pathway.
Gene identifiers with a prefix, such as mhw:ACT01_06505, appear to be sequence matches in KEGG and can belong to other species.

- 2-C-methyl-D-erythritol2-4-cyclodiphosphate + CMP → 2-phospho-4--cytidine5-diphospho-2-C-methyl-D-erythritol in the cytosol. 2-C-methyl-D-erythritol 2,4-cyclodiphosphate synthase (EC 4.6.1.12), encoded by mhw:ACT01_06505.
- 4--cytidine5-diphospho-2-C-methyl-D-erythritol + ATP ⇌ ADP + H+ + 2-phospho-4--cytidine5-diphospho-2-C-methyl-D-erythritol in the cytosol. Cdp-Me Kinase (EC 2.7.1.148), encoded by mhw:ACT01_04755.
- 2 H+ + 2-C-methyl-D-erythritol2-4-cyclodiphosphate + 2 Reducedferredoxin ⇌ H2O + 1-Hydroxy-2-methyl-2-butenyl 4-diphosphate + 2 Oxidizedferredoxin in the cytosol. (E)-4-hydroxy-3-methylbut-2-en-1-yl-diphosphate:oxidized ferredoxin (EC 1.17.7.1), encoded by med:MELS_1797 or azz:DEW08_08080.
- 1-Hydroxy-2-methyl-2-butenyl 4-diphosphate + NADH + H+ → DMAPP + H2O + NAD in the cytosol. (E)-4-hydroxy-3-methylbut-2-en-1-yl diphosphate reductase (EC 1.17.1.2), encoded by piv:NCTC13079_00754 or tfr:BR63_04245.
- Isopentenyldiphosphate ⇌ DMAPP in the cytosol. Isopentenylpyrophosphate Isomerase (EC 5.3.3.2), encoded by mtab:MTABA_v1c05180.
- Isopentenyldiphosphate + DMAPP → PPi + H+ + Geranyldiphosphate in the cytosol. (2E,6E)-farnesyl diphosphate synthetase (EC 2.5.1.1), encoded by mhw:ACT01_07640.
- Geranyldiphosphate + Isopentenyldiphosphate → PPi + H+ + Farnesyldiphosphate in the cytosol. (2E,6E)-farnesyl diphosphate synthase (EC 2.5.1.10), encoded by mhw:ACT01_07640.
- 4 Isopentenyldiphosphate + Farnesyldiphosphate → 4 PPi + all-trans-Heptaprenyl diphosphate + 4 H+ in the cytosol. Heppp Synthase (EC 2.5.1.30), encoded by sth:STH903 or med:MELS_0709.
- Isopentenyldiphosphate + Farnesyldiphosphate → Geranylgeranyl diphosphate + PPi + H+ in the cytosol. Trans,Trans-Farnesyl-Diphosphate:Isopentenyl-Diphosphate Farnesyltranstransferase (EC 2.5.1.29), encoded by mhw:ACT01_07640.
- NADPH + H+ + 1-Hydroxy-2-methyl-2-butenyl 4-diphosphate → H2O + NADP + Isopentenyldiphosphate in the cytosol. (E)-4-hydroxy-3-methylbut-2-en-1-yl diphosphate reductase (EC 1.17.1.2), encoded by piv:NCTC13079_00754 or tfr:BR63_04245.
- trans,trans,cis-Geranylgeranyl diphosphate + 7 Isopentenyldiphosphate → Bactoprenyl diphosphate + 7 PPi + 7 H+ in the cytosol. Di-Trans,Poly-Cis-Decaprenyl-Diphosphate:Isopentenyl-Diphosphate (EC 2.5.1.31), encoded by mhw:ACT01_08015.
- 2-C-methyl-D-erythritol4-phosphate + NADP ⇌ 1-deoxy-D-xylulose5-phosphate + NADPH + H+ in the cytosol. 1-Deoxy-D-xylulose-5-phosphate isomeroreductase (EC 1.1.1.267), encoded by mhw:ACT01_09925.

Subsystem: Terpenoid backbone biosynthesis